One subsystem of AGORA2 Lactobacillus gastricus PS3, a genome-scale metabolic model of Lactobacillus gastricus PS3, version 2.01: 11 reactions and 12 genes.
Reactions are grouped by the subsystem they have in other AGORA2 strains.

- N6-(1,2-Dicarboxyethyl)-AMP <=> AMP + Fumarate in the cytoplasm. adenylsuccinate lyase (EC 4.3.2.2), encoded by 1144300.3.peg.1261.
- (S)-2-[5-Amino-1-(5-phospho-D-ribosyl)imidazole-4-carboxamido]succinate <=> 5-Amino-1-(5-Phospho-D-ribosyl)imidazole-4-carboxamide + Fumarate in the cytoplasm. adenylosuccinate lyase (EC 4.3.2.2), encoded by 1144300.3.peg.1261.
- 10-Formyltetrahydrofolate + 5-Amino-1-(5-Phospho-D-ribosyl)imidazole-4-carboxamide <=> 5-Formamido-1-(5-phospho-D-ribosyl)imidazole-4-carboxamide + 5,6,7,8-Tetrahydrofolate in the cytoplasm. Phosphoribosylaminoimidazolecarboxamide Formyltransferase (EC 2.1.2.3), encoded by 1144300.3.1253_12.peg.
- H2O + IMP <=> 5-Formamido-1-(5-phospho-D-ribosyl)imidazole-4-carboxamide in the cytoplasm. IMP Cyclohydrolase (EC 2.1.2.3, 3.5.4.10), encoded by 1144300.3.1253_12.peg.
- L-glutamine + H2O + 5-Phospho-alpha-D-ribose 1-diphosphate => L-glutamate + Diphosphate + 5-Phospho-beta-D-ribosylamine in the cytoplasm. Glutamine Phosphoribosyldiphosphate Amidotransferase (EC 2.4.2.14), encoded by 1144300.3.1256.peg.
- ATP + Glycine + 5-Phospho-beta-D-ribosylamine => ADP + N1-(5-Phospho-D-ribosyl)glycinamide + H+ + phosphate in the cytoplasm. phosphoribosylglycinamide synthetase (EC 6.3.4.13), encoded by 1144300.3.1252.peg.
- 10-Formyltetrahydrofolate + N1-(5-Phospho-D-ribosyl)glycinamide => N2-Formyl-N1-(5-phospho-D-ribosyl)glycinamide + H+ + 5,6,7,8-Tetrahydrofolate in the cytoplasm. phosphoribosylglycinamide formyltransferase, irreversible (EC 2.1.2.2), encoded by 1144300.3.1254_3.peg.
- ATP + N2-Formyl-N1-(5-phospho-D-ribosyl)glycinamide + L-glutamine + H2O => ADP + 2-(Formamido)-N1-(5-phospho-D-ribosyl)acetamidine + L-glutamate + H+ + phosphate in the cytoplasm. Phosphoribosylformylglycinamidine Synthase (EC 6.3.5.3), encoded by 1144300.3.1257_5.peg or 1144300.3.1258_6.peg or 1144300.3.1259_7.peg.
- ATP + 2-(Formamido)-N1-(5-phospho-D-ribosyl)acetamidine => ADP + 5-amino-1-(5-phospho-D-ribosyl)imidazole + 2 H+ + phosphate in the cytoplasm. phosphoribosylaminoimidazole synthase (EC 6.3.3.1), encoded by 1144300.3.1255_8.peg.
- 5-amino-1-(5-phospho-D-ribosyl)imidazole + ATP + Bicarbonate => 5-amino-1-(5-phospho-D-ribosyl)imidazole-4-carboxylate + ADP + H+ + phosphate in the cytoplasm. Phosphoribosylaminoimidazole carboxylase (EC 4.1.1.21), encoded by 1144300.3.1262_9.peg or 1144300.3.1263_22.peg.
- 5-amino-1-(5-phospho-D-ribosyl)imidazole-4-carboxylate + L-aspartate + ATP => (S)-2-[5-Amino-1-(5-phospho-D-ribosyl)imidazole-4-carboxamido]succinate + ADP + H+ + phosphate in the cytoplasm. phosphoribosylaminoimidazolesuccinocarboxamide synthase (EC 6.3.2.6), encoded by 1144300.3.1260_10.peg.

Genes: 1144300.3.peg.1261, 1144300.3.1253_12.peg, 1144300.3.1262_9.peg, 1144300.3.1263_22.peg, 1144300.3.1254_3.peg, 1144300.3.1256.peg, 1144300.3.1252.peg, 1144300.3.1255_8.peg, 1144300.3.1260_10.peg, 1144300.3.1257_5.peg, 1144300.3.1258_6.peg, 1144300.3.1259_7.peg

Subsystem: Purine synthesis